One subsystem of Aeromonas_bestiarum_S19_bc19__testmultiplegenomes_RAST_fbamodel_SEED_model (TheMEMOLab/SalmonMicrobialGenomeAtlas_SMGA), a genome-scale metabolic model of Aeromonas bestiarum: 19 reactions and 19 genes.
The model file names no subsystems; reactions are grouped by the subsystem or pathway that their identifiers have in BiGG, VMH, KEGG or MetaCyc, so a group may be only a fragment of its pathway.

1. ATP:shikimate 3-phosphotransferase, EC 2.7.1.71
   ATP + Shikimate => ADP + H+ + 3-phosphoshikimate  (cytosol_0)
   Genes: Aeromonas_bestiarum_S19_bc19__testmultiplegenomes.RAST.CDS.585

2. Phosphoenolpyruvate 3 phosphoshikimate 5 O 1 carboxyvinyl transferase, EC 2.5.1.19
   Phosphoenolpyruvate + 3-phosphoshikimate <=> Phosphate + 5-O--1-Carboxyvinyl-3-phosphoshikimate  (cytosol_0)
   Genes: Aeromonas_bestiarum_S19_bc19__testmultiplegenomes.RAST.CDS.80 or Aeromonas_bestiarum_S19_bc19__testmultiplegenomes.RAST.CDS.3794

3. 5 O 1 Carboxyvinyl 3 phosphoshikimate phosphate lyase chorismate forming, EC 4.2.3.5
   5-O--1-Carboxyvinyl-3-phosphoshikimate => Phosphate + Chorismate  (cytosol_0)
   Genes: Aeromonas_bestiarum_S19_bc19__testmultiplegenomes.RAST.CDS.3991

4. Chorismate pyruvate-lyase (amino-accepting), EC 4.1.3.27
   L-Glutamine + Chorismate => Pyruvate + L-Glutamate + H+ + Anthranilate  (cytosol_0)
   Genes: Aeromonas_bestiarum_S19_bc19__testmultiplegenomes.RAST.CDS.3317 and Aeromonas_bestiarum_S19_bc19__testmultiplegenomes.RAST.CDS.3318

5. N 5 Phospho D ribosylanthranilate pyrophosphate phosphoribosyl transferase, EC 2.4.2.18
   Anthranilate + PRPP => PPi + H+ + N-5-phosphoribosyl-anthranilate  (cytosol_0)
   Genes: Aeromonas_bestiarum_S19_bc19__testmultiplegenomes.RAST.CDS.3316

6. N-(5-Phospho-beta-D-ribosyl)anthranilate ketol-isomerase, EC 5.3.1.24
   N-5-phosphoribosyl-anthranilate <=> 1-(2-carboxyphenylamino)-1-deoxyribulose 5-phosphate  (cytosol_0)
   Genes: Aeromonas_bestiarum_S19_bc19__testmultiplegenomes.RAST.CDS.3315

7. 1 2 Carboxyphenylamino 1 deoxy D ribulose 5 phosphate carboxy lyasecyclizing, EC 4.1.1.48
   H+ + 1-(2-carboxyphenylamino)-1-deoxyribulose 5-phosphate => H2O + CO2 + Indoleglycerol phosphate  (cytosol_0)
   Genes: Aeromonas_bestiarum_S19_bc19__testmultiplegenomes.RAST.CDS.3315

8. 1S 2R 1 C indol 3 ylglycerol 3 phosphate D glyceraldehyde 3 phosphate lyase, EC 4.1.2.8, 4.2.1.20
   Indoleglycerol phosphate <=> Glyceraldehyde3-phosphate + indol  (cytosol_0)
   Genes: Aeromonas_bestiarum_S19_bc19__testmultiplegenomes.RAST.CDS.3313 and Aeromonas_bestiarum_S19_bc19__testmultiplegenomes.RAST.CDS.3314

9. L serine hydro lyase adding indole L tryptophan forming, EC 4.2.1.122, 4.2.1.20
   L-Serine + indol => H2O + L-Tryptophan  (cytosol_0)
   Genes: Aeromonas_bestiarum_S19_bc19__testmultiplegenomes.RAST.CDS.3314 and Aeromonas_bestiarum_S19_bc19__testmultiplegenomes.RAST.CDS.3313

10. Chorismate pyruvatemutase, EC 5.4.99.5
   Chorismate => Prephenate  (cytosol_0)
   Genes: (Aeromonas_bestiarum_S19_bc19__testmultiplegenomes.RAST.CDS.80 or Aeromonas_bestiarum_S19_bc19__testmultiplegenomes.RAST.CDS.2850) or Aeromonas_bestiarum_S19_bc19__testmultiplegenomes.RAST.CDS.2850

11. Prephenate:NAD+ oxidoreductase(decarboxylating), EC 1.3.1.12
   NAD + Prephenate => NADH + CO2 + p-hydroxyphenylpyruvate  (cytosol_0)
   Genes: Aeromonas_bestiarum_S19_bc19__testmultiplegenomes.RAST.CDS.80 or Aeromonas_bestiarum_S19_bc19__testmultiplegenomes.RAST.CDS.3794

12. Prephenate:NADP+ oxidoreductase(decarboxylating), EC 1.3.1.13
   NADP + Prephenate => NADPH + CO2 + p-hydroxyphenylpyruvate  (cytosol_0)
   Genes: Aeromonas_bestiarum_S19_bc19__testmultiplegenomes.RAST.CDS.80

13. prephenate hydro lyase decarboxylating phenylpyruvate forming, EC 4.2.1.51, 4.2.1.91
   H+ + Prephenate => H2O + CO2 + Phenylpyruvate  (cytosol_0)
   Genes: (Aeromonas_bestiarum_S19_bc19__testmultiplegenomes.RAST.CDS.2850 or Aeromonas_bestiarum_S19_bc19__testmultiplegenomes.RAST.CDS.80) or Aeromonas_bestiarum_S19_bc19__testmultiplegenomes.RAST.CDS.2850

14. chorismate pyruvate lyase amino accepting anthranilate forming, EC 4.1.3.27
   NH3 + Chorismate => H2O + Pyruvate + H+ + Anthranilate  (cytosol_0)
   Genes: Aeromonas_bestiarum_S19_bc19__testmultiplegenomes.RAST.CDS.3318 and Aeromonas_bestiarum_S19_bc19__testmultiplegenomes.RAST.CDS.3317

15. Shikimate NADP plus 3 oxidoreductase, EC 1.1.1.25, 1.1.1.282
   NADP + Shikimate <=> NADPH + H+ + 3-Dehydroshikimate  (cytosol_0)
   Genes: Aeromonas_bestiarum_S19_bc19__testmultiplegenomes.RAST.CDS.1920 or Aeromonas_bestiarum_S19_bc19__testmultiplegenomes.RAST.CDS.1919

16. Phosphoenolpyruvate D erythrose 4 phosphate C 1 carboxyvinyltransferase phosphate hydrolysing 2 carboxy 2 oxoethyl forming, EC 2.5.1.54, 4.1.2.15
   H2O + Phosphoenolpyruvate + D-Erythrose4-phosphate => Phosphate + DAHP  (cytosol_0)
   Genes: Aeromonas_bestiarum_S19_bc19__testmultiplegenomes.RAST.CDS.332 or Aeromonas_bestiarum_S19_bc19__testmultiplegenomes.RAST.CDS.81 or Aeromonas_bestiarum_S19_bc19__testmultiplegenomes.RAST.CDS.3517 or Aeromonas_bestiarum_S19_bc19__testmultiplegenomes.RAST.CDS.3795

17. 2 Dehydro 3 deoxy D arabino heptonate 7 phosphate phosphate lyase cyclyzing, EC 4.2.3.4
   DAHP => Phosphate + 5-Dehydroquinate  (cytosol_0)
   Genes: Aeromonas_bestiarum_S19_bc19__testmultiplegenomes.RAST.CDS.584

18. 3-Dehydroquinate hydro-lyase, EC 4.2.1.10
   5-Dehydroquinate => H2O + 3-Dehydroshikimate  (cytosol_0)
   Genes: Aeromonas_bestiarum_S19_bc19__testmultiplegenomes.RAST.CDS.2707

19. L-arogenate:NAD+ oxidoreductase, EC 1.3.1.43, 1.3.1.79
   NAD + Pretyrosine => NADH + CO2 + L-Tyrosine  (cytosol_0)
   Genes: Aeromonas_bestiarum_S19_bc19__testmultiplegenomes.RAST.CDS.80

Subsystem: Phenylalanine, tyrosine and tryptophan biosynthesis